Vesicle trafficking > post-Golgi trafficking > vesicle tethering > RAB-GTPase activities > C-class RAB GTPase
Lolium perenne, MapMan bin assignment (PLAZA 5.0)

Identifier: 22.3.4.1.3
Parent bin: Vesicle trafficking > post-Golgi trafficking > vesicle tethering > RAB-GTPase activities

Genes assigned to this bin (3):
- V3.Lp_chr1_0G7920
- V3.Lp_chr5_0G5782
- V3.Lp_scaffold_821G38
